A KEGG organism pathway
Organism: Staphylococcus sp. AntiMn-1 (Prokaryotes > Bacteria > Bacilli > Staphylococcus)
Derived from the reference map by orthology, which does not show that the pathway is active here.
Only part of this genome's gene assignments is listed here.

Genes:
  AOB58_499: dihydrofolate reductase [K00287; EC 1.5.1.3]
  AOB58_1436: Homocysteine/selenocysteine methylase [K00547; EC 2.1.1.10]
  AOB58_498: thymidylate synthase [K00560; EC 2.1.1.45]
  AOB58_2634: serine hydroxymethyltransferase [K00600; EC 2.1.2.1]
  AOB58_390: 5-formyltetrahydrofolate cyclo-ligase [K01934; EC 6.3.3.2]

The pathway described above: Folate transport and metabolism - Staphylococcus sp. AntiMn-1
KEGG pathway stap04981
Class: Organismal Systems > Digestive system
